Organism: Rattus norvegicus (translated from human by orthology)
Modification: phosphorylation
Evidence: text mining, prediction, high-throughput screens or automatic expansion of pathway diagrams; not curated as such by hand; the effect may be indirect

Proteins and sites reported downstream:
- Src: Tyr419 [REACH; PMID 26114632]

Upstream protein: Tacr2
Protein name: Substance-K receptor